MapMan bin: External stimuli response > pathogen > effector-triggered immunity (ETI) network > RIN4-RPM1 immune signalling > RPM1-interacting factor (RIN4)
Species: Lupinus albus
Database: MapMan bin assignment (PLAZA 5.0)
Identifier: 26.9.2.2.2
Parent bin: External stimuli response > pathogen > effector-triggered immunity (ETI) network > RIN4-RPM1 immune signalling

Genes assigned to this bin (4):
- Lalb_Chr01g0022231
- Lalb_Chr03g0041531
- Lalb_Chr12g0209931
- Lalb_Chr19g0125811
